Organism: Homo sapiens
Modification: phosphorylation
Evidence: text mining, prediction, high-throughput screens or automatic expansion of pathway diagrams; not curated as such by hand; the effect may be indirect

Proteins and sites reported downstream:
- GSK3A: Ser21 [REACH; PMID 23940567]
- GSK3B: Ser9 [REACH; PMID 23940567]; Ser21 [REACH; PMID 23940567]

Upstream protein: TPSG1
Protein name: Tryptase gamma